5-methoxycarbonylmethyl-2-thiouridine-tRNA biosynthesis in Ktedonospora formicarum

Class: tRNA modification. Proteins placed by automatic annotation (unreviewed entries).

Other members. Genes: KSX_89130 (A0A8J3MZG0)
